Glycine cleavage in Silvimonas soli 17-6

Genome GCF_030035605.1 (Betaproteobacteria); 5 of 5 orthologous groups present.

- GcvP1, Glycine cleavage system protein P (pyridoxal-binding), N-terminal domain (COG0403; EC 1.4.4.2): N7220_RS11630 (WP_283147691.1, 953 aa)
  N(6)-[(R)-lipoyl]-L-lysyl-[glycine-cleavage complex H protein] + glycine + H(+) = N(6)-[(R)-S(8)-aminomethyldihydrolipoyl]-L-lysyl-[glycine-cleavage complex H protein] + CO2
- GcvP2, Glycine cleavage system protein P (pyridoxal-binding), C-terminal domain (COG1003; EC 1.4.4.2): N7220_RS11630 (WP_283147691.1, 953 aa)
  N(6)-[(R)-lipoyl]-L-lysyl-[glycine-cleavage complex H protein] + glycine + H(+) = N(6)-[(R)-S(8)-aminomethyldihydrolipoyl]-L-lysyl-[glycine-cleavage complex H protein] + CO2
- GcvT, Glycine cleavage system protein T (aminomethyltransferase) (COG0404; EC 2.1.2.10): N7220_RS11640 (WP_283147692.1, 381 aa)
  N(6)-[(R)-S(8)-aminomethyldihydrolipoyl]-L-lysyl-[protein] + (6S)-5,6,7,8-tetrahydrofolate = N(6)-[(R)-dihydrolipoyl]-L-lysyl-[protein] + (6R)-5,10-methylene-5,6,7,8-tetrahydrofolate + NH4(+)
- GcvH, Glycine cleavage system protein H (lipoate-binding) (COG0509): N7220_RS11635 (WP_283151433.1, 129 aa)
- Lpd, Dihydrolipoyl dehydrogenase (COG1249; EC 1.8.1.4): N7220_RS02095 (WP_283149821.1, 477 aa), N7220_RS03845 (WP_283150156.1, 587 aa), N7220_RS13345 (WP_283148017.1, 464 aa), N7220_RS16360 (WP_283148588.1, 450 aa), N7220_RS16940 (WP_283148700.1, 472 aa)
  N(6)-[(R)-dihydrolipoyl]-L-lysyl-[protein] + NAD(+) = N(6)-[(R)-lipoyl]-L-lysyl-[protein] + NADH + H(+)
